Organism: Gordonia lacunae. Proteins placed by automatic annotation (unreviewed entries).

Sub-pathway: L-glutamate from L-proline
Step 1 of 2: proline dehydrogenase (EC 1.5.5.2). Genes: CA982_25355 (A0A243Q5I9)
  L-proline + a quinone = (S)-1-pyrroline-5-carboxylate + a quinol + H(+) [RHEA:23784]
Step 2 of 2: L-glutamate gamma-semialdehyde dehydrogenase (EC 1.2.1.88). Genes: CA982_25350 (A0A243Q353)
  L-glutamate 5-semialdehyde + NAD(+) + H2O = L-glutamate + NADH + 2 H(+) [RHEA:30235]

Pathway: L-proline degradation into L-glutamate (amino-acid degradation) in Gordonia lacunae.
